MapMan bin: Protein modification > targeting peptide maturation > endomembrane system > gamma secretase complex > component NCT
Species: Brassica napus
Database: MapMan bin assignment (PLAZA 5.0)
Identifier: 18.11.1.5.2
Parent bin: Protein modification > targeting peptide maturation > endomembrane system > gamma secretase complex

Genes assigned to this bin (3):
- C04p40360
- A04p06810
- C04p40260
